L-tryptophan biosynthesis in Psychroflexus torquis ATCC 700755

Class: Amino-acid biosynthesis. Proteins placed by automatic annotation (unreviewed entries).

Sub-pathway: L-tryptophan from chorismate
Step 2 of 5: anthranilate phosphoribosyltransferase (EC 2.4.2.18). Genes: trpD (P700755_002551, K4IFY8)
  N-(5-phospho-beta-D-ribosyl)anthranilate + diphosphate = 5-phospho-alpha-D-ribose 1-diphosphate + anthranilate [RHEA:11768]
Step 3 of 5: phosphoribosylanthranilate isomerase (EC 5.3.1.24). Genes: trpF (P700755_002553, K4IJL6)
  N-(5-phospho-beta-D-ribosyl)anthranilate = 1-(2-carboxyphenylamino)-1-deoxy-D-ribulose 5-phosphate [RHEA:21540]
Step 4 of 5: indole-3-glycerol-phosphate synthase (EC 4.1.1.48). Genes: P700755_002552 (K4IV00)
  1-(2-carboxyphenylamino)-1-deoxy-D-ribulose 5-phosphate + H(+) = (1S,2R)-1-C-(indol-3-yl)glycerol 3-phosphate + CO2 + H2O [RHEA:23476]
Step 5 of 5: tryptophan synthase (EC 4.2.1.20). Genes: trpB (P700755_002554, K4IFJ2), trpA (P700755_002555, K4IHL7)
  (1S,2R)-1-C-(indol-3-yl)glycerol 3-phosphate + L-serine = D-glyceraldehyde 3-phosphate + L-tryptophan + H2O [RHEA:10532]
